Biotin biosynthesis in Glaciibacter superstes SW19

Genome GCF_030866825.1 (Actinomycetota); 3 of 8 orthologous groups present.

- UbiE, Ubiquinone/menaquinone biosynthesis C-methylase UbiE/MenG (COG2226): QU604_RS04345 (WP_308467567.1, 195 aa), QU604_RS04725 (WP_308467639.1, 236 aa), QU604_RS09085 (WP_308468482.1, 215 aa), QU604_RS10120 (WP_308468679.1, 247 aa), QU604_RS12030 (WP_308464872.1, 268 aa), QU604_RS13290 (WP_308465109.1, 276 aa), QU604_RS14950 (WP_308465417.1, 246 aa), QU604_RS14995 (WP_308465425.1, 248 aa), QU604_RS16910 (WP_308465780.1, 193 aa), QU604_RS18905 (WP_308466147.1, 250 aa), QU604_RS20170 (WP_308466385.1, 287 aa)
- BioA, Adenosylmethionine-8-amino-7-oxononanoate aminotransferase (COG0161; EC 2.6.1.62): QU604_RS07945 (WP_308468267.1, 471 aa), QU604_RS18190 (WP_308466017.1, 472 aa)
  (8S)-8-amino-7-oxononanoate + S-adenosyl-L-methionine = S-adenosyl-4-methylsulfanyl-2-oxobutanoate + (7R,8S)-7,8-diammoniononanoate
- BirA2, Biotin-protein ligase (COG0340; EC 6.3.4.15): QU604_RS07090 (WP_308468104.1, 261 aa)
  biotin + L-lysyl-[protein] + ATP = N(6)-biotinyl-L-lysyl-[protein] + AMP + diphosphate + H(+)
Not found in this genome: CypX (COG2124), BioW (COG1424), BioF (COG0156), BioD (COG0132), BioB (COG0502)
